LPS lipid A biosynthesis in Salibacterium qingdaonense

Class: Bacterial outer membrane biogenesis. Proteins placed by automatic annotation (unreviewed entries).

Member: UDP-N-acetylglucosamine diphosphorylase (EC 2.7.7.23); glucosamine-1-phosphate N-acetyltransferase (EC 2.3.1.157). Genes: glmU (SAMN04488054_14412, A0A1I4QKI8)
  N-acetyl-alpha-D-glucosamine 1-phosphate + UTP + H(+) = UDP-N-acetyl-alpha-D-glucosamine + diphosphate [RHEA:13509]
  alpha-D-glucosamine 1-phosphate + acetyl-CoA = N-acetyl-alpha-D-glucosamine 1-phosphate + CoA + H(+) [RHEA:13725]
